XMP biosynthesis via de novo pathway in Halobacillus karajensis

Class: Purine metabolism. Proteins placed by automatic annotation (unreviewed entries).

Sub-pathway: XMP from IMP
Step 1 of 1: IMP dehydrogenase (EC 1.1.1.205). Genes: guaB (BN983_01776, A0A059NZ11)
  IMP + NAD(+) + H2O = XMP + NADH + H(+) [RHEA:11708]
